Organism: Rhodoferax ferrireducens T118. Proteins placed by automatic annotation (unreviewed entries).

Sub-pathway: D-glycero-alpha-D-manno-heptose 7-phosphate and D-glycero-beta-D-manno-heptose 7-phosphate from sedoheptulose 7-phosphate
Step 1 of 1: D-sedoheptulose-7-phosphate isomerase (EC 5.3.1.28). Genes: gmhA (Rfer_3874, Q21RN0)
  2 D-sedoheptulose 7-phosphate = D-glycero-alpha-D-manno-heptose 7-phosphate + D-glycero-beta-D-manno-heptose 7-phosphate [RHEA:27489]

Pathway: D-glycero-D-manno-heptose 7-phosphate biosynthesis (carbohydrate biosynthesis) in Rhodoferax ferrireducens T118.
